L-arginine biosynthesis in Dictyostelium discoideum

Class: Amino-acid biosynthesis. Proteins placed by automatic annotation (unreviewed entries).

Other members. Genes: argB (DDB_G0274811, Q555V8)
